Pathway: Teichoic acid biosynthesis - Pseudoblastomonas flavescens
KEGG pathway aflv00552
Organism: Pseudoblastomonas flavescens (Prokaryotes > Bacteria > Alphaproteobacteria > Pseudoblastomonas)
Derived from the reference map by orthology, which does not show that the pathway is active here.
Class: Metabolism > Glycan biosynthesis and metabolism

Teichoic acids (TAs) are a class of cell surface glycopolymers found in the cell wall of Gram-positive bacteria. They are anionic polymers consisting of glycerol phosphate (GroP) or ribitol phosphate (RboP) repeat units linked by phosphodiester bonds. There are two types of teichoic acids: wall teichoic acid (WTA), which is attached to peptidoglycan by a disaccharide linkage unit, and lipoteichoic acid (LTA), which is attached to the plasma membrane by the Glc-DAG anchor. The repat units of both WTA and LTA may further be modified by glycosyl residues and/or D-alanine esters, generating structural variations.

## Reactions
di-trans,poly-cis-Undecaprenyl diphosphate => di-trans,poly-cis-Undecaprenyl phosphate. di-trans,poly-cis-Undecaprenyl diphosphate + H2O <=> di-trans,poly-cis-Undecaprenyl phosphate + Orthophosphate (R05627, EC 3.6.1.27). Catalysed by undecaprenyl-diphosphatase: QQW98_03980; undecaprenyl-diphosphatase: QQW98_10855.
